One subsystem of AGORA2 Lachnospiraceae nov ERR2221369, a genome-scale metabolic model of Lachnospiraceae nov ERR2221369, version 2.01: 139 reactions and 21 genes (part 1 of 2).
Reactions are grouped by the subsystem they have in other AGORA2 strains.

- 1,2-Dianteisoheptadecanoyl-sn-glycerol + UDPglucose <-> H+ + Monoglucosyl-1,2 dianteisoheptadecanoylglycerol + UDP in the cytoplasm. anteisoheptadecanoyl-UDP-glucosyltransferase (monoglucosyl), encoded by ERR2221369.contigs.RAST.CDS.184 or ERR2221369.contigs.RAST.CDS.893.
- Monoglucosyl-1,2 dianteisoheptadecanoylglycerol + UDPglucose <-> Diglucosyl-1,2 dianteisoheptadecanoylglycerol + H+ + UDP in the cytoplasm. anteisoheptadecanoyl-UDP-glucosyltransferase (diglucosyl), encoded by ERR2221369.contigs.RAST.CDS.184 or ERR2221369.contigs.RAST.CDS.893.
- 14-methyl-hexa-decanoyl-ACP + CoA <-> acyl carrier protein + fa12coa,Anteiso-C17:0 CoA Anteisoheptadecanoyl-CoA in the cytoplasm. 14-methyl-hexa-decanoyl-ACP[acyl-carrier-protein] transferase (EC 2.3.1.180), encoded by ERR2221369.contigs.RAST.CDS.377.
- 2-methylbutanoyl-CoA(4-) + acyl carrier protein <-> 2-methylbutanoyl-ACP,2-methylbutyryl-ACP + CoA in the cytoplasm. 2-methylbutanoyl-CoA[acyl-carrier-protein] transferase (EC 2.3.1.180), encoded by ERR2221369.contigs.RAST.CDS.377.
- 12-methyl-tetra-decanoyl-ACP + CoA <-> acyl carrier protein + fa4coa,Anteiso-C15:0 CoA Anteisopentadecanoyl-CoA in the cytoplasm. 12-methyl-tetra-decanoyl-ACP[acyl-carrier-protein] transferase (EC 2.3.1.180), encoded by ERR2221369.contigs.RAST.CDS.377.
- acyl carrier protein + isobutyryl-CoA(4-) <-> 2-methylpropionyl-ACP,isobutyryl-ACP + CoA in the cytoplasm. 2-methylpropionyl-CoA[acyl-carrier-protein] transferase (EC 2.3.1.180), encoded by ERR2221369.contigs.RAST.CDS.377.
- 14-methyl-pentadecanoyl-ACP + CoA <-> acyl carrier protein + fa6coa,Iso-C16:0 CoA Isohexadecanoyl-CoA in the cytoplasm. 14-methyl-pentadecanoyl-ACP[acyl-carrier-protein] transferase (EC 2.3.1.180), encoded by ERR2221369.contigs.RAST.CDS.377.
- 15-methyl-hexa-decanoyl-ACP + CoA <-> acyl carrier protein + fa11coa, Iso-C17:0 CoA Isoheptadecanoyl-CoA in the cytoplasm. 15-methyl-hexa-decanoyl-ACP[acyl-carrier-protein] transferase (EC 2.3.1.180), encoded by ERR2221369.contigs.RAST.CDS.377.
- 13-methyl-tetra-decanoyl-ACP + CoA <-> acyl carrier protein + fa3coa,Iso-C15:0 CoA Isopentadecanoyl-CoA in the cytoplasm. 13-methyl-tetra-decanoyl-ACP[acyl-carrier-protein] transferase (EC 2.3.1.180), encoded by ERR2221369.contigs.RAST.CDS.377.
- 12-methyl-tridecanoyl-ACP + CoA <-> acyl carrier protein + fa1coa,Iso-C14:0 CoA Isotetradecanoyl-CoA in the cytoplasm. 12-methyl-tridecanoyl-ACP[acyl-carrier-protein] transferase (EC 2.3.1.180), encoded by ERR2221369.contigs.RAST.CDS.377.
- acyl carrier protein + Isovaleryl-CoA <-> 3-methylbutanoyl-ACP,isovaleryl-ACP + CoA in the cytoplasm. 3-methylbutanoyl-CoA[acyl-carrier-protein] transferase (EC 2.3.1.180), encoded by ERR2221369.contigs.RAST.CDS.377.
- CoA + Palmitoyl-ACP (n-C16:0ACP) <-> acyl carrier protein + Palmitoyl-CoA (n-C16:0CoA) in the cytoplasm. hexadecanoyl-ACP[acyl-carrier-protein] transferase (EC 2.3.1.180), encoded by ERR2221369.contigs.RAST.CDS.377.
- CoA + Octadecanoyl-ACP (n-C18:0ACP) <-> acyl carrier protein + Stearoyl-CoA (n-C18:0CoA) in the cytoplasm. stearyl-ACP[acyl-carrier-protein] transferase (EC 2.3.1.180), encoded by ERR2221369.contigs.RAST.CDS.377.
- CoA + Myristoyl-ACP (n-C14:0ACP) <-> acyl carrier protein + Tetradecanoyl-CoA (n-C14:0CoA) in the cytoplasm. tetradecanoyl-ACP[acyl-carrier-protein] transferase (EC 2.3.1.180), encoded by ERR2221369.contigs.RAST.CDS.377.
- 1-tetradecanoyl-sn-glycerol 3-phosphate + Tetradecanoyl-CoA (n-C14:0CoA) -> CoA + 1,2-ditetradecanoyl-sn-glycerol 3-phosphate in the cytoplasm. myristoyl-1-acylglycerol-3-phosphate O-acyltransferase (EC 2.3.1.51), encoded by ERR2221369.contigs.RAST.CDS.140 or ERR2221369.contigs.RAST.CDS.2351.
- CTP + H+ + 1,2-ditetradecanoyl-sn-glycerol 3-phosphate -> CDP-1,2-ditetradecanoylglycerol + Diphosphate in the cytoplasm. CDP-diacylglycerol synthetase (n-C14:0) (EC 2.7.7.41), encoded by ERR2221369.contigs.RAST.CDS.1512.
- CDP-1,2-ditetradecanoylglycerol + Glycerol 3-phosphate -> CMP + H+ + Phosphatidylglycerophosphate (ditetradecanoyl, n-C14:0) in the cytoplasm. Phosphatidylglycerol synthase (n-C14:0) (EC 2.7.8.5), encoded by ERR2221369.contigs.RAST.CDS.470 or ERR2221369.contigs.RAST.CDS.431.
- 1-octadecanoyl-sn-glycerol 3-phosphate + Stearoyl-CoA (n-C18:0CoA) -> CoA + 1,2-dioctadecanoyl-sn-glycerol 3-phosphate in the cytoplasm. stearoyl-1-acylglycerol-3-phosphate O-acyltransferase (EC 2.3.1.51), encoded by ERR2221369.contigs.RAST.CDS.2351 or ERR2221369.contigs.RAST.CDS.140.
- CTP + H+ + 1,2-dioctadecanoyl-sn-glycerol 3-phosphate -> CDP-1,2-dioctadecanoylglycerol + Diphosphate in the cytoplasm. CDP-diacylglycerol synthetase (n-C18:0) (EC 2.7.7.41), encoded by ERR2221369.contigs.RAST.CDS.1512.
- CDP-1,2-dioctadecanoylglycerol + Glycerol 3-phosphate -> CMP + H+ + Phosphatidylglycerophosphate (dioctadecanoyl, n-C18:0) in the cytoplasm. Phosphatidylglycerol synthase (n-C18:0) (EC 2.7.8.5), encoded by ERR2221369.contigs.RAST.CDS.431 or ERR2221369.contigs.RAST.CDS.470.
- H2O + Phosphatidylglycerophosphate (dioctadecanoyl, n-C18:0) -> Phosphatidylglycerol (dioctadecanoyl, n-C18:0) + phosphate in the cytoplasm. phosphatidylglycerol phosphate phosphatase (n-C18:0) (EC 3.1.3.27), no gene assigned.
- 2 Phosphatidylglycerol (dioctadecanoyl, n-C18:0) <-> cardiolipin (tetraoctadecanoyl, n-C18:0) + Glycerol in the cytoplasm. stearoyl-cardiolipin synthase (EC 2.7.8.-), encoded by ERR2221369.contigs.RAST.CDS.2878 or ERR2221369.contigs.RAST.CDS.2637.
- 2 Phosphatidylglycerol (ditetradecanoyl, n-C14:0) <-> cardiolipin (tetratetradecanoyl, n-C14:0) + Glycerol in the cytoplasm. myristoyl-cardiolipin synthase (EC 2.7.8.-), encoded by ERR2221369.contigs.RAST.CDS.2637 or ERR2221369.contigs.RAST.CDS.2878.
- 2 Phosphatidylglycerol (dihexadecanoyl, n-C16:0) <-> cardiolipin (tetrahexadecanoyl, n-C16:0) + Glycerol in the cytoplasm. palmitoyl-cardiolipin synthase (EC 2.7.8.-), encoded by ERR2221369.contigs.RAST.CDS.2637 or ERR2221369.contigs.RAST.CDS.2878.
- 2 Phosphatidylglycerol (12-methyl-tetradecanoyl, anteiso-C15) <-> cardiolipin (12-methyl-tetradecanoyl, anteiso-C15) + Glycerol in the cytoplasm. anteisopentadecanoyl-cardiolipin synthase (EC 2.7.8.-), encoded by ERR2221369.contigs.RAST.CDS.2637 or ERR2221369.contigs.RAST.CDS.2878.
- 2 Phosphatidylglycerol (14-methyl-hexadecanoyl, anteiso-C17) <-> cardiolipin (14-methyl-hexadecanoyl, anteiso-C17) + Glycerol in the cytoplasm. anteisoheptadecanoyl-cardiolipin synthase (EC 2.7.8.-), encoded by ERR2221369.contigs.RAST.CDS.2878 or ERR2221369.contigs.RAST.CDS.2637.
- 2 Phosphatidylglycerol (12-methyltridecanoyl, iso-C14) <-> cardiolipin (12-methyl-tridecanoyl, iso-C14) + Glycerol in the cytoplasm. isotetradecanoyl-cardiolipin synthase (EC 2.7.8.-), encoded by ERR2221369.contigs.RAST.CDS.2878 or ERR2221369.contigs.RAST.CDS.2637.
- 2 Phosphatidylglycerol (13-methyltetradecanoyl, iso-C15) <-> cardiolipin (13-methyl-tetradecanoyl, iso-C15) + Glycerol in the cytoplasm. isopentadecanoyl-cardiolipin synthase (EC 2.7.8.-), encoded by ERR2221369.contigs.RAST.CDS.2637 or ERR2221369.contigs.RAST.CDS.2878.
- 2 Phosphatidylglycerol (14-methylpentadecanoyl, iso-C16) <-> cardiolipin (14-methyl-pentadecanoyl, iso-C16) + Glycerol in the cytoplasm. isohexadecanoyl-cardiolipin synthase (EC 2.7.8.-), encoded by ERR2221369.contigs.RAST.CDS.2637 or ERR2221369.contigs.RAST.CDS.2878.
- 2 Phosphatidylglycerol (15-methyl-hexadecanoyl, iso-C17) <-> cardiolipin (15-methyl-hexadecanoyl, iso-C17) + Glycerol in the cytoplasm. isoheptadecanoyl-cardiolipin synthase (EC 2.7.8.-), encoded by ERR2221369.contigs.RAST.CDS.2878 or ERR2221369.contigs.RAST.CDS.2637.
- ATP + Glycerol -> ADP + Glycerol 3-phosphate + H+ in the cytoplasm. Glycerol Kinase (EC 2.7.1.30), encoded by ERR2221369.contigs.RAST.CDS.2070.
- Dodecanoyl-ACP (n-C12:0ACP) + Glycerol 3-phosphate -> 1-acyl-sn-glycerol 3-phosphate(2-) + acyl carrier protein in the cytoplasm. glycerol-3-phosphate acyltransferase (C12:0) (EC 2.3.1.15), encoded by ERR2221369.contigs.RAST.CDS.417 and (ERR2221369.contigs.RAST.CDS.185 or ERR2221369.contigs.RAST.CDS.2752).
- 1-acyl-sn-glycerol 3-phosphate(2-) + Dodecanoyl-ACP (n-C12:0ACP) -> acyl carrier protein + 1,2-didodecanoyl-sn-glycerol 3-phosphate in the cytoplasm. 1-tetradecanoyl-sn-glycerol 3-phosphate O-acyltransferase (n-C12:0) (EC 2.3.1.51), encoded by ERR2221369.contigs.RAST.CDS.140 or ERR2221369.contigs.RAST.CDS.2351.
- CTP + H+ + 1,2-didodecanoyl-sn-glycerol 3-phosphate -> CDP-1,2-didodecanoylglycerol + Diphosphate in the cytoplasm. CDP-diacylglycerol synthetase (n-C12:0) (EC 2.7.7.41), encoded by ERR2221369.contigs.RAST.CDS.1512.
- CDP-1,2-didodecanoylglycerol + Glycerol 3-phosphate -> CMP + H+ + Phosphatidylglycerophosphate (didodecanoyl, n-C12:0) in the cytoplasm. Phosphatidylglycerol synthase (n-C12:0) (EC 2.7.8.5), encoded by ERR2221369.contigs.RAST.CDS.431 or ERR2221369.contigs.RAST.CDS.470.
- 1-acyl-sn-glycerol 3-phosphate(2-) + H2O -> laurate + Glycerol 3-phosphate + H+ in the cytoplasm. Lysophospholipase L1 (2-acylglycerophosphotidate, n-C12:0) (EC 3.1.1.5), encoded by ERR2221369.contigs.RAST.CDS.287.
- Glycerol 3-phosphate + Myristoyl-ACP (n-C14:0ACP) -> 1-tetradecanoyl-sn-glycerol 3-phosphate + acyl carrier protein in the cytoplasm. glycerol-3-phosphate acyltransferase (C14:0) (EC 2.3.1.15), encoded by ERR2221369.contigs.RAST.CDS.417 and (ERR2221369.contigs.RAST.CDS.2752 or ERR2221369.contigs.RAST.CDS.185).
- 1-tetradecanoyl-sn-glycerol 3-phosphate + Myristoyl-ACP (n-C14:0ACP) -> acyl carrier protein + 1,2-ditetradecanoyl-sn-glycerol 3-phosphate in the cytoplasm. 1-tetradecanoyl-sn-glycerol 3-phosphate O-acyltransferase (n-C14:0) (EC 2.3.1.51), encoded by ERR2221369.contigs.RAST.CDS.140 or ERR2221369.contigs.RAST.CDS.2351.
- 1-tetradecanoyl-sn-glycerol 3-phosphate + H2O -> Glycerol 3-phosphate + H+ + tetradecanoate (n-C14:0) in the cytoplasm. Lysophospholipase L1 (2-acylglycerophosphotidate, n-C14:0) (EC 3.1.1.5), encoded by ERR2221369.contigs.RAST.CDS.287.
- Glycerol 3-phosphate + cis-tetradec-7-enoyl-[acyl-carrier protein] (n-C14:1) -> 1-tetradec-7-enoyl-sn-glycerol 3-phosphate + acyl carrier protein in the cytoplasm. glycerol-3-phosphate acyltransferase (C14:1) (EC 2.3.1.15), encoded by (ERR2221369.contigs.RAST.CDS.185 or ERR2221369.contigs.RAST.CDS.2752) and ERR2221369.contigs.RAST.CDS.417.
- 1-tetradec-7-enoyl-sn-glycerol 3-phosphate + cis-tetradec-7-enoyl-[acyl-carrier protein] (n-C14:1) -> acyl carrier protein + 1,2-ditetradec-7-enoyl-sn-glycerol 3-phosphate in the cytoplasm. 1-tetradec-7-enoyl-sn-glycerol 3-phosphate O-acyltransferase (n-C14:1) (EC 2.3.1.51), encoded by ERR2221369.contigs.RAST.CDS.140 or ERR2221369.contigs.RAST.CDS.2351.
- CTP + H+ + 1,2-ditetradec-7-enoyl-sn-glycerol 3-phosphate -> CDP-1,2-ditetradec-7-enoylglycerol + Diphosphate in the cytoplasm. CDP-diacylglycerol synthetase (n-C14:1) (EC 2.7.7.41), encoded by ERR2221369.contigs.RAST.CDS.1512.
- CDP-1,2-ditetradec-7-enoylglycerol + Glycerol 3-phosphate -> CMP + H+ + Phosphatidylglycerophosphate (ditetradec-7-enoyl, n-C14:1) in the cytoplasm. Phosphatidylglycerol synthase (n-C14:1) (EC 2.7.8.5), encoded by ERR2221369.contigs.RAST.CDS.431 or ERR2221369.contigs.RAST.CDS.470.
- 1-tetradec-7-enoyl-sn-glycerol 3-phosphate + H2O -> Glycerol 3-phosphate + H+ + tetradecenoate (n-C14:1) in the cytoplasm. Lysophospholipase L1 (2-acylglycerophosphotidate, n-C14:1) (EC 3.1.1.5), encoded by ERR2221369.contigs.RAST.CDS.287.
- Glycerol 3-phosphate + Palmitoyl-ACP (n-C16:0ACP) -> 1-hexadecanoyl-sn-glycerol 3-phosphate + acyl carrier protein in the cytoplasm. glycerol-3-phosphate acyltransferase (C16:0) (EC 2.3.1.15), encoded by ERR2221369.contigs.RAST.CDS.417 and (ERR2221369.contigs.RAST.CDS.2752 or ERR2221369.contigs.RAST.CDS.185).
- 1-hexadecanoyl-sn-glycerol 3-phosphate + Palmitoyl-CoA (n-C16:0CoA) -> CoA + 1,2-dihexadecanoyl-sn-glycerol 3-phosphate in the cytoplasm. palmitoyl-1-acylglycerol-3-phosphate O-acyltransferase (EC 2.3.1.51), encoded by ERR2221369.contigs.RAST.CDS.140 or ERR2221369.contigs.RAST.CDS.2351.
- CTP + H+ + 1,2-dihexadecanoyl-sn-glycerol 3-phosphate -> CDP-1,2-dihexadecanoylglycerol + Diphosphate in the cytoplasm. CDP-diacylglycerol synthetase (n-C16:0) (EC 2.7.7.41), encoded by ERR2221369.contigs.RAST.CDS.1512.
- CDP-1,2-dihexadecanoylglycerol + Glycerol 3-phosphate -> CMP + H+ + Phosphatidylglycerophosphate (dihexadecanoyl, n-C16:0) in the cytoplasm. Phosphatidylglycerol synthase (n-C16:0) (EC 2.7.8.5), encoded by ERR2221369.contigs.RAST.CDS.431 or ERR2221369.contigs.RAST.CDS.470.
- 1-hexadecanoyl-sn-glycerol 3-phosphate + Palmitoyl-ACP (n-C16:0ACP) -> acyl carrier protein + 1,2-dihexadecanoyl-sn-glycerol 3-phosphate in the cytoplasm. 1-hexadecanoyl-sn-glycerol 3-phosphate O-acyltransferase (n-C16:0) (EC 2.3.1.51), encoded by ERR2221369.contigs.RAST.CDS.2351 or ERR2221369.contigs.RAST.CDS.140.
- 1-hexadecanoyl-sn-glycerol 3-phosphate + H2O -> Glycerol 3-phosphate + H+ + Hexadecanoate (n-C16:0) in the cytoplasm. Lysophospholipase L1 (2-acylglycerophosphotidate, n-C16:0) (EC 3.1.1.5), encoded by ERR2221369.contigs.RAST.CDS.287.
- Glycerol 3-phosphate + cis-hexadec-9-enoyl-[acyl-carrier protein] (n-C16:1) -> 1-hexadec-9-enoyl-sn-glycerol 3-phosphate + acyl carrier protein in the cytoplasm. glycerol-3-phosphate acyltransferase (C16:1) (EC 2.3.1.15), encoded by ERR2221369.contigs.RAST.CDS.417 and (ERR2221369.contigs.RAST.CDS.185 or ERR2221369.contigs.RAST.CDS.2752).
- 1-hexadec-9-enoyl-sn-glycerol 3-phosphate + cis-hexadec-9-enoyl-[acyl-carrier protein] (n-C16:1) -> acyl carrier protein + 1,2-dihexadec-9-enoyl-sn-glycerol 3-phosphate in the cytoplasm. 1-hexadec-7-enoyl-sn-glycerol 3-phosphate O-acyltransferase (n-C16:1) (EC 2.3.1.51), encoded by ERR2221369.contigs.RAST.CDS.2351 or ERR2221369.contigs.RAST.CDS.140.
- CTP + H+ + 1,2-dihexadec-9-enoyl-sn-glycerol 3-phosphate -> CDP-1,2-dihexadec-9-enoylglycerol + Diphosphate in the cytoplasm. CDP-diacylglycerol synthetase (n-C16:1) (EC 2.7.7.41), encoded by ERR2221369.contigs.RAST.CDS.1512.
- CDP-1,2-dihexadec-9-enoylglycerol + Glycerol 3-phosphate -> CMP + H+ + Phosphatidylglycerophosphate (dihexadec-9-enoyl, n-C16:1) in the cytoplasm. Phosphatidylglycerol synthase (n-C16:1) (EC 2.7.8.5), encoded by ERR2221369.contigs.RAST.CDS.431 or ERR2221369.contigs.RAST.CDS.470.
- 1-hexadec-9-enoyl-sn-glycerol 3-phosphate + H2O -> Glycerol 3-phosphate + H+ + Hexadecenoate (n-C16:1) in the cytoplasm. Lysophospholipase L1 (2-acylglycerophosphotidate, n-C16:1) (EC 3.1.1.5), encoded by ERR2221369.contigs.RAST.CDS.287.
- Glycerol 3-phosphate + Octadecanoyl-ACP (n-C18:0ACP) -> 1-octadecanoyl-sn-glycerol 3-phosphate + acyl carrier protein in the cytoplasm. glycerol-3-phosphate acyltransferase (C18:0) (EC 2.3.1.15), encoded by ERR2221369.contigs.RAST.CDS.417 and (ERR2221369.contigs.RAST.CDS.185 or ERR2221369.contigs.RAST.CDS.2752).
- 1-octadecanoyl-sn-glycerol 3-phosphate + Octadecanoyl-ACP (n-C18:0ACP) -> acyl carrier protein + 1,2-dioctadecanoyl-sn-glycerol 3-phosphate in the cytoplasm. 1-octadecanoyl-sn-glycerol 3-phosphate O-acyltransferase (n-C18:0) (EC 2.3.1.51), encoded by ERR2221369.contigs.RAST.CDS.2351 or ERR2221369.contigs.RAST.CDS.140.
- 1-octadecanoyl-sn-glycerol 3-phosphate + H2O -> Glycerol 3-phosphate + H+ + octadecanoate (n-C18:0) in the cytoplasm. Lysophospholipase L1 (2-acylglycerophosphotidate, n-C18:0) (EC 3.1.1.5), encoded by ERR2221369.contigs.RAST.CDS.287.
- Glycerol 3-phosphate + cis-octadec-11-enoyl-[acyl-carrier protein] (n-C18:1) -> 1-octadec-11-enoyl-sn-glycerol 3-phosphate + acyl carrier protein in the cytoplasm. glycerol-3-phosphate acyltransferase (C18:1) (EC 2.3.1.15), encoded by (ERR2221369.contigs.RAST.CDS.2752 or ERR2221369.contigs.RAST.CDS.185) and ERR2221369.contigs.RAST.CDS.417.
- 1-octadec-11-enoyl-sn-glycerol 3-phosphate + cis-octadec-11-enoyl-[acyl-carrier protein] (n-C18:1) -> acyl carrier protein + 1,2-dioctadec-11-enoyl-sn-glycerol 3-phosphate in the cytoplasm. 1-octadec-7-enoyl-sn-glycerol 3-phosphate O-acyltransferase (n-C18:1) (EC 2.3.1.51), encoded by ERR2221369.contigs.RAST.CDS.2351 or ERR2221369.contigs.RAST.CDS.140.
- CTP + H+ + 1,2-dioctadec-11-enoyl-sn-glycerol 3-phosphate -> CDP-1,2-dioctadec-11-enoylglycerol + Diphosphate in the cytoplasm. CDP-diacylglycerol synthetase (n-C18:1) (EC 2.7.7.41), encoded by ERR2221369.contigs.RAST.CDS.1512.
- CDP-1,2-dioctadec-11-enoylglycerol + Glycerol 3-phosphate -> CMP + H+ + Phosphatidylglycerophosphate (dioctadec-11-enoyl, n-C18:1) in the cytoplasm. Phosphatidylglycerol synthase (n-C18:1) (EC 2.7.8.5), encoded by ERR2221369.contigs.RAST.CDS.431 or ERR2221369.contigs.RAST.CDS.470.
- 1-octadec-11-enoyl-sn-glycerol 3-phosphate + H2O -> Glycerol 3-phosphate + H+ + octadecenoate (n-C18:1) in the cytoplasm. Lysophospholipase L1 (2-acylglycerophosphotidate, n-C18:1) (EC 3.1.1.5), encoded by ERR2221369.contigs.RAST.CDS.287.
- fa4coa,Anteiso-C15:0 CoA Anteisopentadecanoyl-CoA + Glycerol 3-phosphate + H+ -> 1-anteisopentadecanoyl-sn-glycerol 3-phosphate (12-methyl-tetradecanoyl, anteiso-C15) + CoA in the cytoplasm. anteisopentadecanoyl-glycerol-3-phosphate O-acyltransferase (EC 2.3.1.15), encoded by ERR2221369.contigs.RAST.CDS.417 and (ERR2221369.contigs.RAST.CDS.185 or ERR2221369.contigs.RAST.CDS.2752).
- 1-anteisopentadecanoyl-sn-glycerol 3-phosphate (12-methyl-tetradecanoyl, anteiso-C15) + fa4coa,Anteiso-C15:0 CoA Anteisopentadecanoyl-CoA -> CoA + H+ + 1,2-dianteisopentadecanoyl-sn-glycerol 3-phosphate (12-methyl-tetradecanoyl, anteiso-C15) in the cytoplasm. anteisopentadecanoyl-1-acylglycerol-3-phosphate O-acyltransferase (EC 2.3.1.51), encoded by ERR2221369.contigs.RAST.CDS.140 or ERR2221369.contigs.RAST.CDS.2351.
- CTP + H+ + 1,2-dianteisopentadecanoyl-sn-glycerol 3-phosphate (12-methyl-tetradecanoyl, anteiso-C15) -> CDP-1,2-dianteisopentadecanoylglycerol (12-methyl-tetradecanoyl, anteiso-C15) + Diphosphate in the cytoplasm. anteisopentadecanoyl-phosphatidate cytidylyltransferase (EC 2.7.7.41), encoded by ERR2221369.contigs.RAST.CDS.1512.
- CDP-1,2-dianteisopentadecanoylglycerol (12-methyl-tetradecanoyl, anteiso-C15) + Glycerol 3-phosphate -> CMP + H+ + Phosphatidylglycerophosphate (12-methyl-tetradecanoyl, anteiso-C15) in the cytoplasm. anteisopentadecanoyl-CDPdiacylglycerolsn-glycerol-3-phosphate 3-phosphatidyltransferase (EC 2.7.8.5), encoded by ERR2221369.contigs.RAST.CDS.431 or ERR2221369.contigs.RAST.CDS.470.
- fa12coa,Anteiso-C17:0 CoA Anteisoheptadecanoyl-CoA + Glycerol 3-phosphate -> 1-anteisoheptadecanoyl-sn-glycerol 3-phosphate (14-methyl-hexadecanoyl, anteiso-C17) + CoA in the cytoplasm. anteisoheptadecanoyl-glycerol-3-phosphate O-acyltransferase (EC 2.3.1.15), encoded by ERR2221369.contigs.RAST.CDS.417 and (ERR2221369.contigs.RAST.CDS.2752 or ERR2221369.contigs.RAST.CDS.185).
- 1-anteisoheptadecanoyl-sn-glycerol 3-phosphate (14-methyl-hexadecanoyl, anteiso-C17) + fa12coa,Anteiso-C17:0 CoA Anteisoheptadecanoyl-CoA -> CoA + 1,2-dianteisoheptadecanoyl-sn-glycerol 3-phosphate (14-methyl-hexadecanoyl, anteiso-C17) in the cytoplasm. anteisoheptadecanoyl-1-acylglycerol-3-phosphate O-acyltransferase (EC 2.3.1.51), encoded by ERR2221369.contigs.RAST.CDS.2351 or ERR2221369.contigs.RAST.CDS.140.
- CTP + H+ + 1,2-dianteisoheptadecanoyl-sn-glycerol 3-phosphate (14-methyl-hexadecanoyl, anteiso-C17) -> CDP-1,2-dianteisoheptadecanoylglycerol (14-methyl-hexadecanoyl, anteiso-C17) + Diphosphate in the cytoplasm. anteisoheptadecanoyl-phosphatidate cytidylyltransferase (EC 2.7.7.41), encoded by ERR2221369.contigs.RAST.CDS.1512.

Subsystem: Glycerophospholipid metabolism